MapMan bin: Photosynthesis > photophosphorylation > chlororespiration > NADH dehydrogenase-like (NDH) complex
Species: Solanum tuberosum
Database: MapMan bin assignment (Mercator4 v7, UniTato)
Identifier: 1.1.8.1
Parent bin: Photosynthesis > photophosphorylation > chlororespiration
Child terms with annotated genes: Photosynthesis > photophosphorylation > chlororespiration > NADH dehydrogenase-like (NDH) complex > membrane subcomplex M (4); Photosynthesis > photophosphorylation > chlororespiration > NADH dehydrogenase-like (NDH) complex > subcomplex A (8); Photosynthesis > photophosphorylation > chlororespiration > NADH dehydrogenase-like (NDH) complex > subcomplex B (5); Photosynthesis > photophosphorylation > chlororespiration > NADH dehydrogenase-like (NDH) complex > lumen subcomplex L (5); Photosynthesis > photophosphorylation > chlororespiration > NADH dehydrogenase-like (NDH) complex > electron donor-binding subcomplex E (4); Photosynthesis > photophosphorylation > chlororespiration > NADH dehydrogenase-like (NDH) complex > assembly and maintenance (15); Photosynthesis > photophosphorylation > chlororespiration > NADH dehydrogenase-like (NDH) complex > link between NDH complex and photosystem I (2)

Photosynthesis > photophosphorylation > chlororespiration > NADH dehydrogenase-like (NDH) complex > membrane subcomplex M (4):
ndhE, PGSC0003DMG400029008, Sotub01g019360, Sotub01g019370

Photosynthesis > photophosphorylation > chlororespiration > NADH dehydrogenase-like (NDH) complex > subcomplex A (8):
Soltu.DM.10G020600 Soltu.DM.11G007970 Soltu.DM.09G025610 Soltu.DM.10G008270 Soltu.DM.04G024470 LOC102600849 Sotub01g019360 Soltu.DM.05G013680

Photosynthesis > photophosphorylation > chlororespiration > NADH dehydrogenase-like (NDH) complex > subcomplex B (5):
Soltu.DM.12G015060, Soltu.DM.08G030270, Soltu.DM.09G025620, Soltu.DM.03G010330, Soltu.DM.03G030940

Photosynthesis > photophosphorylation > chlororespiration > NADH dehydrogenase-like (NDH) complex > lumen subcomplex L (5):
- Soltu.DM.01G007690
- Soltu.DM.04G022190
- Soltu.DM.05G005290
- Soltu.DM.10G001730
- Soltu.DM.10G016620

Photosynthesis > photophosphorylation > chlororespiration > NADH dehydrogenase-like (NDH) complex > electron donor-binding subcomplex E (4):
- Soltu.DM.06G033240
- Soltu.DM.08G029230
- Soltu.DM.09G014530
- Soltu.DM.09G023020

Photosynthesis > photophosphorylation > chlororespiration > NADH dehydrogenase-like (NDH) complex > assembly and maintenance (15):
- Soltu.DM.01G006310
- Soltu.DM.01G015090
- Soltu.DM.02G009290
- Soltu.DM.02G011600
- Soltu.DM.02G011630
- Soltu.DM.03G010340
- Soltu.DM.03G016840
- Soltu.DM.03G029150
- Soltu.DM.03G035550
- Soltu.DM.05G013710
- Soltu.DM.06G030400
- Soltu.DM.07G002690
- Soltu.DM.07G025510
- Soltu.DM.10G000550
- Soltu.DM.11G023190

Photosynthesis > photophosphorylation > chlororespiration > NADH dehydrogenase-like (NDH) complex > link between NDH complex and photosystem I (2):
Soltu.DM.07G009310, Soltu.DM.12G026250
